One subsystem of Path2Models BMID000000141866, a genome-scale metabolic model of Pyrobaculum sp. 1860: 4 reactions and 2 genes.
The model assigns no subsystems; reactions are grouped by the KEGG pathway of their KEGG reaction, so a group may be only a fragment of its pathway. Arrows are two-way because the pipeline did not curate directions.

reaction | equation | compartment | EC | gene rule | PMID
protein N6-(octanoyl)lysine:sulfur sulfurtransferase | 2 5'-deoxyadenosine + 2 L-methionine zwitterion + a [lipoyl-carrier protein] N6-lipoyl-L-lysine ⇌ 2 S-adenosyl-L-methionine + Protein N6-(octanoyl)lysine + 2 a sulfur acceptor | intracellular | 2.8.1.8 | lipA [P186_1850] | -
octanoyl-[acp]:protein N6-octanoyltransferase | apoprotein + octanoyl-[acyl-carrier protein] ⇌ Protein N6-(octanoyl)lysine + holo-[acyl-carrier protein] | intracellular | 2.3.1.181 | lipB [P186_1855] | -
lipoyl-[acp]:protein N6-lipoyltransferase | holo-[acyl-carrier protein] + a [lipoyl-carrier protein] N6-lipoyl-L-lysine ⇌ Lipoyl-[acp] + apoprotein | intracellular | 2.3.1.181 | lipB [P186_1855] | -
octanoyl-[acp]:sulfur sulfurtransferase | 2 5'-deoxyadenosine + 2 L-methionine zwitterion + Lipoyl-[acp] ⇌ 2 S-adenosyl-L-methionine + 2 a sulfur acceptor + octanoyl-[acyl-carrier protein] | intracellular | 2.8.1.8 | lipA [P186_1850] | -

Genes: lipA, lipB

Subsystem: Lipoic acid metabolism